Pathway: Nitrotoluene degradation - Vibrio crassostreae
KEGG pathway vcra00633
Organism: Vibrio crassostreae (Prokaryotes > Bacteria > other Gammaproteobacteria > Vibrio)
The steps and any description are KEGG's general ones. This genome's genes are matched to them by orthology.
Class: Metabolism > Xenobiotics biodegradation and metabolism

[Reactions]
Trinitrotoluene => 4-Hydroxylamino-2,6-dinitrotoluene. Trinitrotoluene + 2 NADPH + 2 H+ <=> 4-Hydroxylamino-2,6-dinitrotoluene + 2 NADP+ + H2O (R08014, EC 1.-.-.-). Catalysed by nitroreductase / dihydropteridine reductase: nfsB (IS519_03020); N-ethylmaleimide reductase: IS519_17585, IS519_04175, IS519_05105.
Trinitrotoluene => 4-Hydroxylamino-2,6-dinitrotoluene. Trinitrotoluene + 2 NADH + 2 H+ <=> 4-Hydroxylamino-2,6-dinitrotoluene + 2 NAD+ + H2O (R08017, EC 1.-.-.-). Catalysed by nitroreductase / dihydropteridine reductase: nfsB; N-ethylmaleimide reductase: IS519_17585, IS519_04175, IS519_05105.
Trinitrotoluene => 2-Hydroxylamino-4,6-dinitrotoluene. Trinitrotoluene + 2 NADH + 2 H+ <=> 2-Hydroxylamino-4,6-dinitrotoluene + 2 NAD+ + H2O (R08042, EC 1.-.-.-). Catalysed by nitroreductase / dihydropteridine reductase: nfsB; N-ethylmaleimide reductase: IS519_17585, IS519_04175, IS519_05105.
